Organism: Erythrobacter litoralis HTCC2594, genome GCF_000013005.1 (Alphaproteobacteria); 11 of 14 orthologous groups of one pathway present.

- GlnS, Glutamyl-tRNA synthetase (COG0008; EC 6.1.1.17): EL2594_RS06480 (WP_041685155.1, 482 aa), EL2594_RS13945 (WP_011415747.1, 276 aa), EL2594_RS14250 (WP_041685392.1, 452 aa)
- HemB, Delta-aminolevulinic acid dehydratase (porphobilinogen synthase) (COG0113; EC 4.2.1.24): EL2594_RS12930 (WP_041685356.1, 331 aa)
- HemC, Porphobilinogen deaminase (COG0181; EC 2.5.1.61): EL2594_RS09040 (WP_081432302.1, 309 aa)
- HemD, Uroporphyrinogen-III synthase (COG1587; EC 4.2.1.75): EL2594_RS09035 (WP_011414750.1, 229 aa)
- HemE, Uroporphyrinogen-III decarboxylase (COG0407; EC 4.1.1.37): EL2594_RS12790 (WP_011415515.1, 341 aa)
- HemF, Coproporphyrinogen III oxidase, oxygen-dependent (COG0408; EC 1.3.3.3): EL2594_RS09305 (WP_011414804.1, 285 aa)
- HemN, Coproporphyrinogen III oxidase, SAM-dependent (COG0635; EC 1.3.98.3): EL2594_RS05940 (WP_011414128.1, 383 aa)
- HemY, Protoporphyrinogen IX oxidase (COG1232; EC 1.3.3.4): EL2594_RS12255 (WP_011415407.1, 533 aa)
- HemJ, Protoporphyrinogen oxidase HemJ (COG1981; EC 1.3.99.-): EL2594_RS12795 (WP_011415516.1, 147 aa)
- HemH, Protoheme ferro-lyase (ferrochelatase) (COG0276; EC 4.99.1.1): EL2594_RS11130 (WP_041685292.1, 344 aa)
- CysG2, Siroheme synthase (precorrin-2 oxidase/ferrochelatase domain) (COG1648; EC 1.3.1.76): EL2594_RS01990 (WP_041685557.1, 257 aa)
Not found in this genome: HemA (COG0373), HemL (COG0001), FldA (COG0716)

Pathway or system: Heme biosynthesis.
